Dimethylallyl diphosphate biosynthesis in Kushneria phyllosphaerae

Class: Isoprenoid biosynthesis. Proteins placed by automatic annotation (unreviewed entries).

Sub-pathway: dimethylallyl diphosphate from (2E)-4-hydroxy-3-methylbutenyl diphosphate
Step 1 of 1: 4-hydroxy-3-methylbut-2-enyl diphosphate reductase (EC 1.17.7.4). Genes: ispH (KSP9073_01177, A0A2R8CJX5)
  isopentenyl diphosphate + 2 oxidized [2Fe-2S]-[ferredoxin] + H2O = (2E)-4-hydroxy-3-methylbut-2-enyl diphosphate + 2 reduced [2Fe-2S]-[ferredoxin] + 2 H(+) [RHEA:24488]
  dimethylallyl diphosphate + 2 oxidized [2Fe-2S]-[ferredoxin] + H2O = (2E)-4-hydroxy-3-methylbut-2-enyl diphosphate + 2 reduced [2Fe-2S]-[ferredoxin] + 2 H(+) [RHEA:24825]
